Protein homeostasis > ubiquitin-proteasome system > 26S proteasome > 19S regulatory particle > assembly
Marchantia polymorpha, MapMan bin assignment (MapMan store resource 538)

Identifier: 19.2.5.2.3
Parent bin: Protein homeostasis > ubiquitin-proteasome system > 26S proteasome > 19S regulatory particle
Child terms with annotated genes: Protein homeostasis > ubiquitin-proteasome system > 26S proteasome > 19S regulatory particle > assembly > chaperone (NAS2) (1); Protein homeostasis > ubiquitin-proteasome system > 26S proteasome > 19S regulatory particle > assembly > chaperone (NAS6) (1)

Protein homeostasis > ubiquitin-proteasome system > 26S proteasome > 19S regulatory particle > assembly > chaperone (NAS2) (1):
mapoly0003s0072

Protein homeostasis > ubiquitin-proteasome system > 26S proteasome > 19S regulatory particle > assembly > chaperone (NAS6) (1):
- mapoly0001s0139
